Predicted complex NKX2-5-PFN2-SESN1
Organism: Homo sapiens
Complex Portal accession: CPX-11964

Components:
- PFN2 (Profilin-2, UniProt P35080)
- NKX2-5 (Homeobox protein Nkx-2.5, UniProt P52952)
- SESN1 (Sestrin-1, UniProt Q9Y6P5)

hu.MAP: huMAP3_14259.1
Evidence: machine learning method evidence used in automatic assertion (ECO:0008004)